# Protein biosynthesis > ribosome biogenesis > small ribosomal subunit (SSU) > SSU processome > pre-40S ribosomal subunit nuclear assembly > UtpA module

Organism: Arabidopsis thaliana
Source: MapMan bin assignment (MapMan store resource 532)

Protein biosynthesis > ribosome biogenesis > small ribosomal subunit (SSU) > SSU processome > pre-40S ribosomal subunit nuclear assembly > UtpA module > assembly factor (UTP4/PCN) (2):
- AT1G27470 (transducin family protein / WD-40 repeat family protein)
- PCN (Transducin family protein / WD-40 repeat family protein)

Protein biosynthesis > ribosome biogenesis > small ribosomal subunit (SSU) > SSU processome > pre-40S ribosomal subunit nuclear assembly > UtpA module > assembly factor (UTP10) (1):
- AT3G06530 (ARM repeat superfamily protein)

Protein biosynthesis > ribosome biogenesis > small ribosomal subunit (SSU) > SSU processome > pre-40S ribosomal subunit nuclear assembly > UtpA module > assembly factor (SWA1) (1):
SWA1

Identifier: 17.1.3.2.1.2
Parent bin: Protein biosynthesis > ribosome biogenesis > small ribosomal subunit (SSU) > SSU processome > pre-40S ribosomal subunit nuclear assembly
Child terms with annotated genes: Protein biosynthesis > ribosome biogenesis > small ribosomal subunit (SSU) > SSU processome > pre-40S ribosomal subunit nuclear assembly > UtpA module > assembly factor (UTP4/PCN) (2); Protein biosynthesis > ribosome biogenesis > small ribosomal subunit (SSU) > SSU processome > pre-40S ribosomal subunit nuclear assembly > UtpA module > assembly factor (UTP10) (1); Protein biosynthesis > ribosome biogenesis > small ribosomal subunit (SSU) > SSU processome > pre-40S ribosomal subunit nuclear assembly > UtpA module > assembly factor (SWA1) (1)
